Tricarboxylic acid cycle in Natronobacterium haloterrestre

Class: Carbohydrate metabolism. Proteins placed by automatic annotation (unreviewed entries).

Sub-pathway: (S)-malate from fumarate
Step 1 of 1: fumarate hydratase (EC 4.2.1.2). Genes: fumC (SAMN05444422_103434, A0A1I1FM50)
  (S)-malate = fumarate + H2O [RHEA:12460]

Sub-pathway: isocitrate from oxaloacetate
Step 1 of 2: citrate synthase (unknown stereospecificity) (EC 2.3.3.16); citrate (Si)-synthase (EC 2.3.3.1). Genes: SAMN05444422_102263 (A0A1I1E7B6)
  oxaloacetate + acetyl-CoA + H2O = citrate + CoA + H(+) [RHEA:16845]

Sub-pathway: succinate from succinyl-CoA (ligase route)
Step 1 of 1: succinate--CoA ligase (ADP-forming) (EC 6.2.1.5); succinate--CoA ligase (GDP-forming) (EC 6.2.1.4). Genes: sucD (SAMN05444422_1089, A0A1I1IW54), sucC (SAMN05444422_10810, A0A1I1IX96)
  succinate + ATP + CoA = succinyl-CoA + ADP + phosphate [RHEA:17661]
  GTP + succinate + CoA = succinyl-CoA + GDP + phosphate [RHEA:22120]
